Lelliottia_amnigena_S47_bc47__testmultiplegenomes_RAST_fbamodel_SEED_model (TheMEMOLab/SalmonMicrobialGenomeAtlas_SMGA): Peptidoglycan biosynthesis
Organism: Lelliottia amnigena
7 reactions and 5 genes.
The model file names no subsystems; reactions are grouped by the subsystem or pathway that their identifiers have in BiGG, VMH, KEGG or MetaCyc, so a group may be only a fragment of its pathway.

1. UDP-N-acetylmuramoyl-L-alanyl-D-glutamyl-L-lysine:alanyl-D-alanine (rxn03141_c0), EC 6.3.2.10
   ATP + Ala-Ala + UDP-N-acetylmuramoyl-L-alanyl-gamma-D-glutamyl-L-lysine -> ADP + Phosphate + H+ + UDPMurAc(oyl-L-Ala-D-gamma-Glu-L-Lys-D-Ala-D-Ala)  (cytosol_0)
   Genes: Lelliottia_amnigena_S47_bc47__testmultiplegenomes.RAST.CDS.3115

2. UDPMurAcoyl L Ala D gamma Glu L Lys D Ala D Ala undecaprenyl phosphate phospho N acetylmuramoyl pentapeptide transferase (rxn03903_c0), EC 2.7.8.13
   Undecaprenylphosphate + UDPMurAc(oyl-L-Ala-D-gamma-Glu-L-Lys-D-Ala-D-Ala) <-> UMP + MurAc(oyl-L-Ala-D-gamma-Glu-L-Lys-D-Ala-D-Ala)-diphospho- undecaprenol  (cytosol_0)
   Genes: Lelliottia_amnigena_S47_bc47__testmultiplegenomes.RAST.CDS.3114

3. UDP N acetylmuramoyl L alanyl gamma D glutamyl meso 2 6 diaminopimeloyl D alanyl D alanine undecaprenyl phosphate phospho N acetylmuramoyl pentapeptide transferase (rxn03904_c0), EC 2.7.8.13
   Undecaprenylphosphate + UDP-N-acetylmuramoyl-L-alanyl-D-glutamyl-6-carboxy-L-lysyl-D-alanyl- D-alanine <-> UMP + Undecaprenyl-diphospho-N-acetylmuramoyl-L-alanyl-D-glutamyl-meso-2-6-diaminopimeloyl-D-alanyl-D-alanine  (cytosol_0)
   Genes: Lelliottia_amnigena_S47_bc47__testmultiplegenomes.RAST.CDS.3114

4. UDP N acetyl D glucosamine undecaprenyl diphospho N acetylmuramoyl L alanyl gamma D glutamyl meso 2 6 diaminopimeloyl D alanyl D alanine 4 beta N acetylglucosaminlytransferase (rxn03408_c0), EC 2.4.1.227
   UDP-N-acetylglucosamine + Undecaprenyl-diphospho-N-acetylmuramoyl-L-alanyl-D-glutamyl-meso-2-6-diaminopimeloyl-D-alanyl-D-alanine <-> UDP + Undecaprenyl-diphospho-N-acetylmuramoyl--N-acetylglucosamine-L-ala-D-glu-meso-2-6-diaminopimeloyl-D-ala-D-ala  (cytosol_0)
   Genes: Lelliottia_amnigena_S47_bc47__testmultiplegenomes.RAST.CDS.3111

5. UDP N acetyl D glucosamine N acetyl alpha D muramyloyl L Ala gamma D Glu L Lys D Ala D Ala diphosphoundecaprenol 4 beta N acetylglucosaminlytransferase (rxn03933_c0), EC 2.4.1.227
   UDP-N-acetylglucosamine + MurAc(oyl-L-Ala-D-gamma-Glu-L-Lys-D-Ala-D-Ala)-diphospho- undecaprenol <-> UDP + Undecaprenyl-diphospho-N-acetylmuramoyl-(N-acetylglucosamine)-L-alanyl-gamma-D-glutamyl-L-lysyl-D-alanyl-D-alanine  (cytosol_0)
   Genes: Lelliottia_amnigena_S47_bc47__testmultiplegenomes.RAST.CDS.3111

6. Undecaprenyl diphospho N acetylmuramoyl N acetylglucosamine L alanyl gamma D glutamyl L lysyl D alanyl D alanine ammonia ligase ADP forming (rxn03407_c0), EC 6.3.5.-
   ATP + NH3 + Undecaprenyl-diphospho-N-acetylmuramoyl-(N-acetylglucosamine)-L-alanyl-gamma-D-glutamyl-L-lysyl-D-alanyl-D-alanine -> ADP + Phosphate + H+ + Undecaprenyl-diphospho-N-acetylmuramoyl-(N-acetylglucosamine)-L-alanyl-D-isoglutaminyl-L-lysyl-D-alanyl-D-alanine  (cytosol_0)
   Genes: Lelliottia_amnigena_S47_bc47__testmultiplegenomes.RAST.CDS.3953

7. Undecaprenyl-diphosphate phosphohydrolase (rxn03901_c0), EC 3.6.1.27
   H2O + Bactoprenyl diphosphate -> Phosphate + 2 H+ + Undecaprenylphosphate  (cytosol_0)
   Genes: Lelliottia_amnigena_S47_bc47__testmultiplegenomes.RAST.CDS.4673